Peptidoglycan recycling in Hyphomonas hirschiana VP5

Class: Cell wall biogenesis. Proteins placed by automatic annotation (unreviewed entries).

Member: anhydro-N-acetylmuramic acid kinase (EC 2.7.1.170). Genes: anmK (HHI_12639, A0A059FLT0)
  1,6-anhydro-N-acetyl-beta-muramate + ATP + H2O = N-acetyl-D-muramate 6-phosphate + ADP + H(+) [RHEA:24952]
